A KEGG organism pathway
Organism: Ectopseudomonas khazarica (Prokaryotes > Bacteria > other Gammaproteobacteria > Ectopseudomonas)
The steps and any description are KEGG's general ones. This genome's genes are matched to them by orthology.
Only part of this genome's gene assignments is listed here.

## Genes
  ppk1 (JLK41_01430): polyphosphate kinase 1 [K00937; EC 2.7.4.1]
  pnp (JLK41_19980): polyribonucleotide nucleotidyltransferase [K00962; EC 2.7.7.8]
  JLK41_19915: polynucleotide adenylyltransferase PcnB [K00970; EC 2.7.7.19]
  eno (JLK41_13020): phosphopyruvate hydratase [K01689; EC 4.2.1.11]
  eno (JLK41_17210): phosphopyruvate hydratase [K01689; EC 4.2.1.11]
  rho (JLK41_01500): transcription termination factor Rho [K03628]
  recQ (JLK41_09820): DNA helicase RecQ [K03654; EC 5.6.2.4]
  hfq (JLK41_03240): host factor-I protein [K03666]
  rhlB (JLK41_19575): ATP-dependent RNA helicase RhlB [K03732; EC 5.6.2.7]
  dnaK (JLK41_20090): molecular chaperone DnaK [K04043]
  groL (JLK41_20400): chaperonin GroEL [K04077; EC 5.6.1.7]
  JLK41_13600: DEAD/DEAH box helicase [K05592; EC 5.6.2.7]
  rne (JLK41_08360): ribonuclease E [K08300; EC 3.1.26.12]
  JLK41_23165: RNA pyrophosphohydrolase [K08311; EC 3.6.1.-]
  JLK41_02020: DEAD/DEAH box helicase [K11927; EC 5.6.2.7]
  JLK41_20695: DEAD/DEAH box helicase [K11927; EC 5.6.2.7]
  rnr (JLK41_03290): ribonuclease R [K12573; EC 3.1.13.1]

Name of this pathway: RNA degradation - Ectopseudomonas khazarica
KEGG pathway pkh03018
Class: Genetic Information Processing > Folding, sorting and degradation

The correct processing, quality control and turnover of cellular RNA molecules are critical to many aspects in the expression of genetic information. In eukaryotes, two major pathways of mRNA decay exist and both pathways are initiated by poly(A) shortening of the mRNA. In the 5' to 3' pathway, this is followed by decapping which then permits the 5' to 3' exonucleolytic degradation of transcripts. In the 3' to 5' pathway, the exosome, a large multisubunit complex, plays a key role. The exosome exists in archaeal cells, too. In bacteria, endoribonuclease E, a key enzyme involved in RNA decay and processing, organizes a protein complex called degradosome. RNase E or R interacts with the phosphate-dependent exoribonuclease polynucleotide phosphorylase, DEAD-box helicases, and additional factors in the RNA-degrading complex.
